# Lipid metabolism > glycerolipid biosynthesis > phosphatidylethanolamine > mitochondrial phosphatidylserine decarboxylation pathway > membrane juxtaposition-dependent route > MICOS complex > component Mic60

Organism: Erigeron canadensis
Source: MapMan bin assignment (PLAZA 5.0)

Genes assigned to this bin (1):
- ECA246G4277

Identifier: 5.2.4.3.2.1.1
Parent bin: Lipid metabolism > glycerolipid biosynthesis > phosphatidylethanolamine > mitochondrial phosphatidylserine decarboxylation pathway > membrane juxtaposition-dependent route > MICOS complex
